Carbohydrate metabolism > fermentation > lactic acid fermentation
Triticum dicoccoides, MapMan bin assignment (PLAZA 5.0)

Identifier: 3.11.2
Parent bin: Carbohydrate metabolism > fermentation
Child terms with annotated genes: Carbohydrate metabolism > fermentation > lactic acid fermentation > L-lactate dehydrogenase (8)

Carbohydrate metabolism > fermentation > lactic acid fermentation > L-lactate dehydrogenase (8):
LOC119340542, LOC119340369, TRIDC6AG010540, TRIDC2AG008480, TRIDC7AG058200, LOC119323214, TRIDC7AG058160, LOC119367127
